EMBL GEMs Lactobacillus kimchicus JCM 15530: Membrane bioenergetics
Organism: Lactobacillus kimchicus JCM 15530
3 reactions and 4 genes.
The model file names no subsystems; reactions are grouped by the subsystem or pathway that their identifiers have in BiGG, VMH, KEGG or MetaCyc, so a group may be only a fragment of its pathway.

1. FMN reductase  NADPH dependent
   FMN + H+ + Nicotinamide adenine dinucleotide phosphate - reduced -> Nicotinamide adenine dinucleotide phosphate + Flavin mononucleotide reduced  (cytosol)
   Genes: WP_055679904.1

2. Menaquinol oxidase  71 protons
   2 H+ [cytosol] + 0.5 O2 [cytosol] + Menaquinol 7 [cytosol] -> H2O [cytosol] + 2 H+ [extracellular space] + Menaquinone 7 [cytosol]
   Genes: WP_054659471.1 and WP_056942109.1

3. NADH dehydrogenase  Menaquinone 7  no proton
   H+ + Nicotinamide adenine dinucleotide - reduced + Menaquinone 7 -> Nicotinamide adenine dinucleotide + Menaquinol 7  (cytosol)
   Genes: WP_056942176.1